Glutathione biosynthesis in Illadopsis cleaveri

Class: Sulfur metabolism. Proteins placed by automatic annotation (unreviewed entries).

Sub-pathway: glutathione from L-cysteine and L-glutamate
Step 1 of 2: glutamate--cysteine ligase (EC 6.3.2.2). Genes: Gclc (ILLCLE_R04729, A0A7L1C1J9)
  L-cysteine + L-glutamate + ATP = gamma-L-glutamyl-L-cysteine + ADP + phosphate + H(+) [RHEA:13285]
Step 2 of 2: glutathione synthase (EC 6.3.2.3). Genes: Gss (ILLCLE_R14139, A0A7L1C765)
  gamma-L-glutamyl-L-cysteine + glycine + ATP = glutathione + ADP + phosphate + H(+) [RHEA:13557]
  gamma-L-glutamyl-(2S)-2-aminobutanoate + glycine + ATP = ophthalmate + ADP + phosphate + H(+) [RHEA:72075]

Not placed at a step:
Other members. Genes: Gclm (ILLCLE_R09225, A0A7L1C5F9)
